iTO977_v1.00_raven (YeastsModels): Methionine Metabolism
Organism: Saccharomyces cerevisiae S288C
3 reactions.

1. metb1 (r1612)
   L-cysteine + O-acetyl-L-homoserine <-> L-cystathionine + acetate  (cytoplasm)

2. cystathionine b-lyase (r360)
   L-cystathionine -> L-Homocysteine + NH3 + pyruvate  (cytoplasm)

3. 5'-methylthioadenosine phosphorylase (r888)
   5-Methylthioadenosine + phosphate -> 5-methylthio-5-deoxy-D-ribose 1-phosphate + adenine  (cytoplasm)